A KEGG organism pathway
Organism: Nocardioides seonyuensis (Prokaryotes > Bacteria > Actinomycetota > Nocardioides)
Derived from the reference map by orthology, which does not show that the pathway is active here.
Only part of this genome's gene assignments is listed here.

Reactions
- Propanoyl-CoA <=> Propenoyl-CoA. Propanoyl-CoA + Oxygen <=> Propenoyl-CoA + Hydrogen peroxide (R12356, EC 1.3.3.6). Catalysed by acyl-CoA oxidase: EXE58_05600.
- Propenoyl-CoA <=> 3-Hydroxypropionyl-CoA. 3-Hydroxypropionyl-CoA <=> Propenoyl-CoA + H2O (R03045, EC 4.2.1.17). Catalysed by enoyl-CoA hydratase: EXE58_13570, EXE58_14495; 3-hydroxyacyl-CoA dehydrogenase / enoyl-CoA hydratase / 3-hydroxybutyryl-CoA epimerase: EXE58_08930.
- 3-Oxopropanoate => Acetyl-CoA. 3-Oxopropanoate + CoA + NAD+ <=> Acetyl-CoA + CO2 + NADH + H+ (R00705, EC 1.2.1.18, 1.2.1.27). Catalysed by malonate-semialdehyde dehydrogenase (acetylating) / methylmalonate-semialdehyde dehydrogenase: EXE58_07285.
- 3-Oxopropanoate => Acetyl-CoA. 3-Oxopropanoate + CoA + NADP+ <=> Acetyl-CoA + CO2 + NADPH + H+ (R00706, EC 1.2.1.18). Catalysed by malonate-semialdehyde dehydrogenase (acetylating) / methylmalonate-semialdehyde dehydrogenase: EXE58_07285.
- beta-Alanine <=> 3-Oxopropanoate. beta-Alanine + 2-Oxoglutarate <=> 3-Oxopropanoate + L-Glutamate (R00908, EC 2.6.1.19, 2.6.1.55). Catalysed by 4-aminobutyrate aminotransferase / (S)-3-amino-2-methylpropionate transaminase / 5-aminovalerate transaminase: gabT (EXE58_05845); taurine---2-oxoglutarate transaminase: EXE58_07290.
- beta-Alanine => Pantothenate. ATP + (R)-Pantoate + beta-Alanine <=> AMP + Diphosphate + Pantothenate (R02473, EC 6.3.2.1). Catalysed by pantoate--beta-alanine ligase: EXE58_05470.
- L-Aspartate => beta-Alanine. L-Aspartate <=> beta-Alanine + CO2 (R00489, EC 4.1.1.11). Catalysed by aspartate 1-decarboxylase: EXE58_05465.
- 5,6-Dihydrouracil <=> 3-Ureidopropionate. 5,6-Dihydrouracil + H2O <=> 3-Ureidopropionate (R02269, EC 3.5.2.2). Catalysed by dihydropyrimidinase: hydA (EXE58_07320).
- 3-Ureidopropionate <=> beta-Alanine. 3-Ureidopropionate + H2O <=> beta-Alanine + CO2 + Ammonia (R00905, EC 3.5.1.6). Catalysed by beta-ureidopropionase: EXE58_07325; beta-ureidopropionase / N-carbamoyl-L-amino-acid hydrolase: EXE58_09770.
- 3-Aminopropanal => beta-Alanine. 3-Aminopropanal + NAD+ + H2O <=> beta-Alanine + NADH + H+ (R00904, EC 1.2.1.3). Catalysed by aldehyde dehydrogenase (NAD+): EXE58_12720.
- 4-Aminobutyraldehyde => 4-Aminobutanoate. 4-Aminobutyraldehyde + NAD+ + H2O <=> 4-Aminobutanoate + NADH + H+ (R02549, EC 1.2.1.3). Catalysed by aldehyde dehydrogenase (NAD+): EXE58_12720.

This pathway is beta-Alanine metabolism - Nocardioides seonyuensis.
KEGG pathway nsn00410
Class: Metabolism > Metabolism of other amino acids
